A KEGG organism pathway
Organism: Debaryomyces hansenii (Eukaryotes > Fungi > Ascomycetes > Pichiomycetes)
Derived from the reference map by orthology, which does not show that the pathway is active here.

[Interactions and regulation (reference wiring, genes placed by orthology)]
* DEHA2F12914g [NCBP1] binds DEHA2D02618g [NCBP2] and DEHA2E12430g [UPF1].
* DEHA2C12562g [CLP1] binds DEHA2E10670g [PCF11]/DEHA2F11902g [PCF11].
* The complex of DEHA2G24398g [FIP1L1] + DEHA2F02134g [CPSF3] + DEHA2D07304g [CPSF2] + DEHA2G17908g [CPSF1] + DEHA2C16126g [CPSF4] binds the complex of DEHA2B15554g [PFS2] + DEHA2F25696g [WDR82] + DEHA2G02552g [MPE1] + DEHA2A03674g [PPP1C]/DEHA2E03674g [PPP1C]/DEHA2E06050g [PPP1C] + DEHA2A07854g [SSU72].
* DEHA2F14850g [NXF] binds DEHA2F03256g [MTR2].
* DEHA2F16082g [SYMPK] binds the complex of DEHA2C14388g [CSTF2]/DEHA2C14542g [CSTF2] + DEHA2G03168g [CSTF3].
* DEHA2F16698g [MSI] binds DEHA2G12474g [PABPC].
* DEHA2C05148g [ETF1] binds the complex of DEHA2E12430g [UPF1] + DEHA2E20548g [UPF2] + DEHA2B11792g [UPF3].
* The complex of DEHA2E12430g [UPF1] + DEHA2E20548g [UPF2] + DEHA2B11792g [UPF3] binds DEHA2B09526g [ERF3].
* DEHA2B09526g [ERF3] binds DEHA2G12474g [PABPC].
* DEHA2C03432g [HBS1] binds DEHA2A12672g [PELO].

[Genes]
* DEHA2F12914g: DEHA2F12914p [K12882]
* DEHA2D02618g: DEHA2D02618p [K12883]
* DEHA2B11792g: DEHA2B11792p [K14328]
* DEHA2D04048g: DEHA2D04048p [K13025; EC 5.6.2.7]
* DEHA2B12122g: DEHA2B12122p [K12881]
* DEHA2G13662g: DEHA2G13662p [K12881]
* DEHA2D17072g: DEHA2D17072p [K18655; EC 5.6.2.7]
* DEHA2F19668g: DEHA2F19668p [K18723]
* DEHA2F14850g: DEHA2F14850p [K14284]
* DEHA2F03256g: DEHA2F03256p [K14543]
* DEHA2F06138g: DEHA2F06138p [K12812; EC 5.6.2.7]
* DEHA2E15158g: DEHA2E15158p [K13171]
* DEHA2F05434g: DEHA2F05434p [K00565; EC 2.1.1.56]
* DEHA2B09372g: DEHA2B09372p [K14396]
* DEHA2D01540g: DEHA2D01540p [K14396]
* DEHA2E11286g: DEHA2E11286p [K14376; EC 2.7.7.19]
* DEHA2C12562g: DEHA2C12562p [K14399; EC 2.7.1.78]
* DEHA2E10670g: DEHA2E10670p [K14400]
* DEHA2F11902g: DEHA2F11902p [K14400]
* DEHA2G17908g: DEHA2G17908p [K14401]
* DEHA2D07304g: DEHA2D07304p [K14402]
* DEHA2F02134g: DEHA2F02134p [K14403; EC 3.1.27.-]
* DEHA2C16126g: DEHA2C16126p [K14404]
* DEHA2G24398g: DEHA2G24398p [K14405]
* DEHA2G02552g: DEHA2G02552p [K15541]
* DEHA2B15554g: DEHA2B15554p [K15542]
* DEHA2F25696g: DEHA2F25696p [K14962]
* DEHA2A03674g: DEHA2A03674p [K06269; EC 3.1.3.16]
* DEHA2E03674g: DEHA2E03674p [K06269; EC 3.1.3.16]
* DEHA2E06050g: DEHA2E06050p [K06269; EC 3.1.3.16]
* DEHA2A07854g: DEHA2A07854p [K15544; EC 3.1.3.16]
* DEHA2C14388g: DEHA2C14388p [K14407]
* DEHA2C14542g: DEHA2C14542p [K14407]
* DEHA2G03168g: DEHA2G03168p [K14408]
* DEHA2F16082g: DEHA2F16082p [K06100]
* DEHA2F16698g: DEHA2F16698p [K14411]
* DEHA2G12474g: DEHA2G12474p [K13126]
* DEHA2C05148g: DEHA2C05148p [K03265]
* DEHA2B09526g: DEHA2B09526p [K03267]
* DEHA2E12430g: DEHA2E12430p [K14326; EC 5.6.2.5, 5.6.2.3]
* DEHA2E20548g: DEHA2E20548p [K14327]
* DEHA2D15290g: DEHA2D15290p [K04382; EC 3.1.3.16]
* DEHA2F04884g: DEHA2F04884p [K03456]
* DEHA2B04708g: DEHA2B04708p [K04354]
* DEHA2F01782g: DEHA2F01782p [K11584]
* DEHA2C03432g: DEHA2C03432p [K14416]
* DEHA2A12672g: DEHA2A12672p [K06965]

The pathway described above: mRNA surveillance pathway - Debaryomyces hansenii
KEGG pathway dha03015
Class: Genetic Information Processing > Translation
